# RNA processing > pre-mRNA splicing > U2-type-intron-specific major spliceosome > U5 small nuclear ribonucleoprotein particle (snRNP) > protein factor (snRNP40/U5-40kDa)

Organism: Carica papaya
Source: MapMan bin assignment (PLAZA 5.0)

Genes assigned to this bin (1):
- Cpa.g.sc17.20

Identifier: 16.2.1.4.3
Parent bin: RNA processing > pre-mRNA splicing > U2-type-intron-specific major spliceosome > U5 small nuclear ribonucleoprotein particle (snRNP)
